pyrimidine ribonucleosides salvage II

Organism: Sorghum bicolor
Source: SorghumBicolorCyc table of 20230103 (computationally predicted pathway/genome database)

Identifier: PWY-6556
Pathway class: Pyrimidine Nucleotide Salvage; Pyrimidine Ribonucleoside Degradation
Part of: superpathway of pyrimidine ribonucleosides salvage
Evidence in the reference record: experimental

Summary (from the reference record of this pathway):
In plants, the pyrimidine nucleoside cytidine is first deaminated by cytidine deaminase to uridine [PMID 10024464, 10469156]. Uridine, also a pyrimidine nucleoside, is hydrolyzed by uridine nucleosidase to free the pyrimidine base uracil by removal of the sugar ribose group [PMID 19293370]. Both uracil and uridine can be scavenged to pyrimidine nucleotide via a salvage pathway. Alternatively, uracil can be further degraded to beta-alanine by releasing NH3 and CO2 in a three step reductive pathway (uracil degradation II (reductive)). Beta-alanine is a precursor of pentothenate and coenzyme A. In contrast, in E. coli and mammals, uridine is converted by uridine phosphorylase to the free uracil base and a phosphorylated ribose (pyrimidine ribonucleosides degradation I).

Reaction steps:
1. H+ + H2O + cytidine => uridine + ammonium (EC 3.5.4.5; CYTIDEAM2-RXN)
   enzyme: cytidine deaminase, encoded by Sobic.003G275300, Sobic.008G098400, Sobic.001G261480
2. uridine + H2O => D-ribofuranose + uracil (EC 3.2.2.3; URIDINE-NUCLEOSIDASE-RXN)
   enzyme: uridine nucleosidase, encoded by Sobic.007G169700

Genes (4): Sobic.003G275300, Sobic.008G098400, Sobic.001G261480, Sobic.007G169700
